Organism: Arthrobacter agilis. Proteins placed by automatic annotation (unreviewed entries).

Sub-pathway: L-seryl-tRNA(Sec) from L-serine and tRNA(Sec)
Step 1 of 1: serine--tRNA ligase (EC 6.1.1.11). Genes: serS (CVO76_00765, A0A2L0UAT8)
  tRNA(Sec) + L-serine + ATP = L-seryl-tRNA(Sec) + AMP + diphosphate + H(+) [RHEA:42580]
  tRNA(Ser) + L-serine + ATP = L-seryl-tRNA(Ser) + AMP + diphosphate + H(+) [RHEA:12292]

Pathway: selenocysteinyl-tRNA(Sec) biosynthesis (aminoacyl-trna biosynthesis) in Arthrobacter agilis.
